# Glycerolipid metabolism - Microlunatus elymi
KEGG pathway mik00561
Organism: Microlunatus elymi (Prokaryotes > Bacteria > Actinomycetota > Microlunatus)
Projected from a reference pathway through KEGG orthologs, so not all of it need apply to this organism.
Only part of this genome's gene assignments is listed here.
Class: Metabolism > Lipid metabolism

Reactions
1,2-Diacyl-sn-glycerol => Triacylglycerol. Triacylglycerol + CoA <=> 1,2-Diacyl-sn-glycerol + Acyl-CoA (R02251, EC 2.3.1.20). Catalysed by wax synthase / diacylglycerol O-acyltransferase: FOE78_11290.
UDP-glucose => UDP-6-sulfoquinovose. UDP-glucose + Sulfite <=> UDP-6-sulfoquinovose + H2O (R05775, EC 3.13.1.1). Catalysed by UDP-sulfoquinovose synthase: FOE78_03020.
sn-Glycerol 3-phosphate => Glycerol. sn-Glycerol 3-phosphate + H2O <=> Glycerol + Orthophosphate (R00841, EC 3.1.3.21). Catalysed by glycerol-1-phosphatase: FOE78_16490.
Glycerol => sn-Glycerol 3-phosphate. ATP + Glycerol <=> ADP + sn-Glycerol 3-phosphate (R00847, EC 2.7.1.30). Catalysed by glycerol kinase: glpK (FOE78_11995).
D-Glyceraldehyde <=> D-Glycerate. D-Glyceraldehyde + NAD+ + H2O <=> D-Glycerate + NADH + H+ (R01752, EC 1.2.1.3). Catalysed by aldehyde dehydrogenase (NAD+): FOE78_06850.
D-Glycerate => 2-Phospho-D-glycerate. D-Glycerate + ATP <=> 2-Phospho-D-glycerate + ADP (R08572, EC 2.7.1.165). Catalysed by glycerate 2-kinase: FOE78_12315.
